# ORGLA01G0253700 targets

Organism: Oryza glaberrima
Source: PlantRegMap

Genes with the motif in their promoter (963):
EPlOGLG00000000155, EPlOGLG00000000194, EPlOGLG00000000713, EPlOGLG00000000714, EPlOGLG00000000715, EPlOGLG00000000716, EPlOGLG00000000722, EPlOGLG00000000724, EPlOGLG00000000728, EPlOGLG00000000732, EPlOGLG00000000745, EPlOGLG00000000751, EPlOGLG00000000754, EPlOGLG00000000949, EPlOGLG00000001021, EPlOGLG00000001356, EPlOGLG00000001486, EPlOGLG00000001508, EPlOGLG00000001611, EPlOGLG00000001748, EPlOGLG00000001849, EPlOGLG00000002018, EPlOGLG00000002022, EPlOGLG00000002127, EPlOGLG00000002305,
EPlOGLG00000002374, EPlOGLG00000002473, EPlOGLG00000002563, EPlOGLG00000002646, EPlOGLG00000002672, EPlOGLG00000002682, EPlOGLG00000002794, EPlOGLG00000002833, EPlOGLG00000002853, EPlOGLG00000003404, EPlOGLG00000003430, EPlOGLG00000003501, EPlOGLG00000003595, EPlOGLG00000003598, EPlOGLG00000003616, EPlOGLG00000003622, EPlOGLG00000003634, EPlOGLG00000003642, EPlOGLG00000003643, EPlOGLG00000003654, EPlOGLG00000003656, EPlOGLG00000003675, EPlOGLG00000003682, EPlOGLG00000003684, EPlOGLG00000003688,
EPlOGLG00000003692, EPlOGLG00000003694, EPlOGLG00000003699, EPlOGLG00000003704, EPlOGLG00000003706, EPlOGLG00000003712, EPlOGLG00000003730, EPlOGLG00000003743, EPlOGLG00000003754, EPlOGLG00000003759, EPlOGLG00000003765, EPlOGLG00000003775, EPlOGLG00000003776, EPlOGLG00000003784, EPlOGLG00000003787, EPlOGLG00000003794, EPlOGLG00000003797, EPlOGLG00000003799, EPlOGLG00000003806, EPlOGLG00000003807, EPlOGLG00000003811, EPlOGLG00000003827, EPlOGLG00000003841, EPlOGLG00000003853, EPlOGLG00000003862,
EPlOGLG00000003867, EPlOGLG00000003874, EPlOGLG00000003895, EPlOGLG00000003899, EPlOGLG00000003901, EPlOGLG00000003918, EPlOGLG00000003919, EPlOGLG00000003920, EPlOGLG00000003922, EPlOGLG00000003926, EPlOGLG00000003931, EPlOGLG00000003934, EPlOGLG00000003945, EPlOGLG00000003956, EPlOGLG00000003968, EPlOGLG00000003978, EPlOGLG00000003993, EPlOGLG00000004001, EPlOGLG00000004025, EPlOGLG00000004051, EPlOGLG00000004068, EPlOGLG00000004069, EPlOGLG00000004078, EPlOGLG00000004099, EPlOGLG00000004100,
EPlOGLG00000004125, EPlOGLG00000004154, EPlOGLG00000004269, EPlOGLG00000004446, EPlOGLG00000004630, EPlOGLG00000004651, EPlOGLG00000004691, EPlOGLG00000004700, EPlOGLG00000004748, EPlOGLG00000004866, EPlOGLG00000004890, EPlOGLG00000005066, EPlOGLG00000005144, EPlOGLG00000005234, EPlOGLG00000005388, EPlOGLG00000005398, EPlOGLG00000005492, EPlOGLG00000005588, EPlOGLG00000005725, EPlOGLG00000005783, EPlOGLG00000005858, EPlOGLG00000005982, EPlOGLG00000005992, EPlOGLG00000006010, EPlOGLG00000006061,
EPlOGLG00000006113, EPlOGLG00000006232, EPlOGLG00000006239, EPlOGLG00000006277, EPlOGLG00000006315, EPlOGLG00000006391, EPlOGLG00000006564, EPlOGLG00000006611, EPlOGLG00000006713, EPlOGLG00000006728, EPlOGLG00000006947, EPlOGLG00000007002, EPlOGLG00000007060, EPlOGLG00000007132, EPlOGLG00000007196, EPlOGLG00000007212, EPlOGLG00000007229, EPlOGLG00000007351, EPlOGLG00000007352, EPlOGLG00000007441, EPlOGLG00000007530, EPlOGLG00000007567, EPlOGLG00000007747, EPlOGLG00000007748, EPlOGLG00000007749,
EPlOGLG00000007814, EPlOGLG00000007863, EPlOGLG00000007876, EPlOGLG00000007919, EPlOGLG00000007995, EPlOGLG00000008088, EPlOGLG00000008280, EPlOGLG00000008543, EPlOGLG00000008551, EPlOGLG00000008660, EPlOGLG00000008763, EPlOGLG00000008771, EPlOGLG00000008812, EPlOGLG00000008814, EPlOGLG00000008848, EPlOGLG00000008886, EPlOGLG00000008997, EPlOGLG00000009020, EPlOGLG00000009063, EPlOGLG00000009294, EPlOGLG00000009303, EPlOGLG00000009398, EPlOGLG00000009425, EPlOGLG00000009464, EPlOGLG00000009589,
EPlOGLG00000009599, EPlOGLG00000009716, EPlOGLG00000009809, EPlOGLG00000009810, EPlOGLG00000009822, EPlOGLG00000009855, EPlOGLG00000009944, EPlOGLG00000009992, EPlOGLG00000010177, EPlOGLG00000010220, EPlOGLG00000010227, EPlOGLG00000010492, EPlOGLG00000010520, EPlOGLG00000010584, EPlOGLG00000010629, EPlOGLG00000010688, EPlOGLG00000010917, EPlOGLG00000011102, EPlOGLG00000011171, EPlOGLG00000011212, EPlOGLG00000011231, EPlOGLG00000011233, EPlOGLG00000011249, EPlOGLG00000011266, EPlOGLG00000011360,
EPlOGLG00000011371, EPlOGLG00000011632, EPlOGLG00000011644, EPlOGLG00000011847, EPlOGLG00000011921, EPlOGLG00000011975, EPlOGLG00000012055, EPlOGLG00000012099, EPlOGLG00000012397, EPlOGLG00000012422, EPlOGLG00000012470, EPlOGLG00000012613, EPlOGLG00000012696, EPlOGLG00000012729, EPlOGLG00000012818, EPlOGLG00000012834, EPlOGLG00000012864, EPlOGLG00000012946, EPlOGLG00000012953, EPlOGLG00000013121, EPlOGLG00000013131, EPlOGLG00000013143, EPlOGLG00000013228, EPlOGLG00000013974, EPlOGLG00000014004,
EPlOGLG00000014195, EPlOGLG00000014214, EPlOGLG00000014258, EPlOGLG00000014303, EPlOGLG00000014372, EPlOGLG00000014422, EPlOGLG00000014471, EPlOGLG00000014595, EPlOGLG00000014617, EPlOGLG00000014762, EPlOGLG00000014821, EPlOGLG00000014877, EPlOGLG00000014914, EPlOGLG00000014998, EPlOGLG00000015052, EPlOGLG00000015082, EPlOGLG00000015156, EPlOGLG00000015183, EPlOGLG00000015240, EPlOGLG00000015350, EPlOGLG00000015409, EPlOGLG00000015423, EPlOGLG00000015512, EPlOGLG00000015585, EPlOGLG00000015594,
EPlOGLG00000015614, EPlOGLG00000015625, EPlOGLG00000015640, EPlOGLG00000015677, EPlOGLG00000015796, EPlOGLG00000015820, EPlOGLG00000016020, EPlOGLG00000016025, EPlOGLG00000016041, EPlOGLG00000016043, EPlOGLG00000016128, EPlOGLG00000016170, EPlOGLG00000016182, EPlOGLG00000016219, EPlOGLG00000016226, EPlOGLG00000016230, EPlOGLG00000016291, EPlOGLG00000016349, EPlOGLG00000016410, EPlOGLG00000016459, EPlOGLG00000016490, EPlOGLG00000016493, EPlOGLG00000016555, EPlOGLG00000016594, EPlOGLG00000016597,
EPlOGLG00000016609, EPlOGLG00000016621, EPlOGLG00000016680, EPlOGLG00000016694, EPlOGLG00000016752, EPlOGLG00000016757, EPlOGLG00000016808, EPlOGLG00000016829, EPlOGLG00000016869, EPlOGLG00000016925, EPlOGLG00000017015, EPlOGLG00000017128, EPlOGLG00000017163, EPlOGLG00000017190, EPlOGLG00000017220, EPlOGLG00000017276, EPlOGLG00000017429, EPlOGLG00000017472, EPlOGLG00000017555, EPlOGLG00000017557, EPlOGLG00000017576, EPlOGLG00000017671, EPlOGLG00000017722, EPlOGLG00000017799, EPlOGLG00000017882,
EPlOGLG00000017960, EPlOGLG00000018056, EPlOGLG00000018067, EPlOGLG00000018074, EPlOGLG00000018124, EPlOGLG00000018141, EPlOGLG00000018143, EPlOGLG00000018317, EPlOGLG00000018344, EPlOGLG00000018386, EPlOGLG00000018450, EPlOGLG00000018565, EPlOGLG00000018619, EPlOGLG00000018807, EPlOGLG00000018858, EPlOGLG00000018940, EPlOGLG00000019009, EPlOGLG00000019053, EPlOGLG00000019100, EPlOGLG00000019164, EPlOGLG00000019229, EPlOGLG00000019371, EPlOGLG00000019410, EPlOGLG00000019521, EPlOGLG00000019567,
EPlOGLG00000019571, EPlOGLG00000019645, EPlOGLG00000019663, EPlOGLG00000019670, EPlOGLG00000019704, EPlOGLG00000019712, EPlOGLG00000019749, EPlOGLG00000019854, EPlOGLG00000019956, EPlOGLG00000020037, EPlOGLG00000020097, EPlOGLG00000020166, EPlOGLG00000020197, EPlOGLG00000020256, EPlOGLG00000020443, EPlOGLG00000020469, EPlOGLG00000020650, EPlOGLG00000020715, EPlOGLG00000020722, EPlOGLG00000021022, EPlOGLG00000021032, EPlOGLG00000021152, EPlOGLG00000021489, EPlOGLG00000021753, EPlOGLG00000021814,
EPlOGLG00000021815, EPlOGLG00000021822, EPlOGLG00000021847, EPlOGLG00000021904, EPlOGLG00000021918, EPlOGLG00000021921, EPlOGLG00000022451, EPlOGLG00000022534, EPlOGLG00000022576, EPlOGLG00000022577, EPlOGLG00000022806, EPlOGLG00000022821, EPlOGLG00000022929, EPlOGLG00000023147, EPlOGLG00000023151, EPlOGLG00000023175, EPlOGLG00000023494, EPlOGLG00000023498, EPlOGLG00000023678, EPlOGLG00000023708, EPlOGLG00000024015, EPlOGLG00000024098, EPlOGLG00000024536, EPlOGLG00000024555, EPlOGLG00000024677,
EPlOGLG00000024692, EPlOGLG00000024711, EPlOGLG00000024855, EPlOGLG00000024896, EPlOGLG00000025002, EPlOGLG00000025042, EPlOGLG00000025103, EPlOGLG00000025211, EPlOGLG00000025245, EPlOGLG00000025488, EPlOGLG00000025710, EPlOGLG00000025711, EPlOGLG00000025819, EPlOGLG00000025840, EPlOGLG00000026009, EPlOGLG00000026081, EPlOGLG00000026231, EPlOGLG00000026266, EPlOGLG00000026303, EPlOGLG00000026366, EPlOGLG00000026566, EPlOGLG00000026688, EPlOGLG00000026690, EPlOGLG00000026995, EPlOGLG00000027092,
EPlOGLG00000027103, EPlOGLG00000027110, EPlOGLG00000027128, EPlOGLG00000027131, EPlOGLG00000027156, EPlOGLG00000027158, EPlOGLG00000027166, EPlOGLG00000027173, EPlOGLG00000027193, EPlOGLG00000027299, EPlOGLG00000027311, EPlOGLG00000027343, EPlOGLG00000027392, EPlOGLG00000027394, EPlOGLG00000027406, EPlOGLG00000027430, EPlOGLG00000027479, EPlOGLG00000027542, EPlOGLG00000027628, EPlOGLG00000027658, EPlOGLG00000027681, EPlOGLG00000027806, EPlOGLG00000027816, EPlOGLG00000028230, EPlOGLG00000028371,
EPlOGLG00000028468, EPlOGLG00000028649, EPlOGLG00000028681, EPlOGLG00000028712, EPlOGLG00000028728, EPlOGLG00000028730, EPlOGLG00000028734, EPlOGLG00000028774, EPlOGLG00000028816, EPlOGLG00000028853, EPlOGLG00000028982, EPlOGLG00000029022, EPlOGLG00000029237, EPlOGLG00000029243, EPlOGLG00000029264, EPlOGLG00000029501, EPlOGLG00000029542, EPlOGLG00000029543, EPlOGLG00000029554, EPlOGLG00000029560, EPlOGLG00000029631, EPlOGLG00000029736, EPlOGLG00000029881, EPlOGLG00000030001, EPlOGLG00000030004,
EPlOGLG00000030043, EPlOGLG00000030116, EPlOGLG00000030135, EPlOGLG00000030340, EPlOGLG00000030399, EPlOGLG00000030416, EPlOGLG00000030456, EPlOGLG00000030524, EPlOGLG00000030548, EPlOGLG00000030619, EPlOGLG00000030642, EPlOGLG00000030703, EPlOGLG00000030730, EPlOGLG00000031111, EPlOGLG00000031139, EPlOGLG00000031359, EPlOGLG00000031468, EPlOGLG00000031557, EPlOGLG00000032088, EPlOGLG00000032094, EPlOGLG00000032360, EPlOGLG00000032383, EPlOGLG00000032385, EPlOGLG00000032762, EPlOGLG00000032817,
EPlOGLG00000032891, EPlOGLG00000032893, EPlOGLG00000032894, EPlOGLG00000032971, EPlOGLG00000032996, EPlOGLG00000033088, EPlOGLG00000033089, EPlOGLG00000033105, EPlOGLG00000033139, EPlOGLG00000033206, EPlOGLG00000033228, EPlOGLG00000033311, EPlOGLG00000033322, EPlOGLG00000033506, EPlOGLG00000033563, EPlOGLG00000033626, EPlOGLG00000033896, EPlOGLG00000033958, EPlOGLG00000033978, EPlOGLG00000034133, EPlOGLG00000034211, EPlOGLG00000034319, EPlOGLG00000034363, EPlOGLG00000034541, EPlOGLG00000034745,
EPlOGLG00000034905, EPlOGLG00000035006, EPlOGLG00000035167, EPlOGLG00000035278, EPlOGLG00000035284, EPlOGLG00000035305, EPlOGLG00000035311, EPlOGLG00000035487, EPlOGLG00000035496, EPlOGLG00000035654, EPlOGLG00000035702, EPlOGLG00000035748, EPlOGLG00000036136, EPlOGLG00000036534, EPlOGLG00000036551, EPlOGLG00000036862, EPlOGLG00000037086, EPlOGLG00000037361, EPlOGLG00000037387, EPlOGLG00000037432, EPlOGLG00000037510, EPlOGLG00000037683, EPlOGLG00000037784, EPlOGLG00000037870, EPlOGLG00000038084,
EPlOGLG00000038407, EPlOGLG00000038483, EPlOGLG00000038501, EPlOGLG00000038518, EPlOGLG00000038883, EPlOGLG00000039058, EPlOGLG00000039188, EPlOGLG00000039262, EPlOGLG00000039336, EPlOGLG00000039345, EPlOGLG00000039415, EPlOGLG00000039442, EPlOGLG00000039466, EPlOGLG00000039570, EPlOGLG00000039712, EPlOGLG00000039845, EPlOGLG00000039862, EPlOGLG00000039871, EPlOGLG00000040001, EPlOGLG00000040087, EPlOGLG00000040096, EPlOGLG00000040283, EPlOGLG00000040339, EPlOGLG00000040413, EPlOGLG00000040543,
EPlOGLG00000040591, EPlOGLG00000040614, EPlOGLG00000040665, EPlOGLG00000040687, EPlOGLG00000040863, EPlOGLG00000040906, EPlOGLG00000040933, EPlOGLG00000040949, EPlOGLG00000041166, EPlOGLG00000041177, ORGLA01G0011500, ORGLA01G0018600, ORGLA01G0019200, ORGLA01G0020900, ORGLA01G0025500, ORGLA01G0026800, ORGLA01G0030600, ORGLA01G0050400, ORGLA01G0063000, ORGLA01G0063300, ORGLA01G0080700, ORGLA01G0082400, ORGLA01G0088000, ORGLA01G0090800, ORGLA01G0115800,
ORGLA01G0122400, ORGLA01G0127200, ORGLA01G0145900, ORGLA01G0153700, ORGLA01G0156000, ORGLA01G0158700, ORGLA01G0168400, ORGLA01G0188000, ORGLA01G0189000, ORGLA01G0217700, ORGLA01G0240400, ORGLA01G0282300, ORGLA01G0287900, ORGLA01G0294400, ORGLA01G0307100, ORGLA01G0308000, ORGLA01G0316000, ORGLA01G0323300, ORGLA01G0324400, ORGLA01G0329300, ORGLA01G0331000, ORGLA01G0336400, ORGLA01G0342700, ORGLA01G0364100, ORGLA01G0370600,
ORGLA01G0373100, ORGLA01G0373200, ORGLA01G0386500, ORGLA01G0398100, ORGLA01G0404200, ORGLA02G0000800, ORGLA02G0002000, ORGLA02G0006500, ORGLA02G0007400, ORGLA02G0013000, ORGLA02G0015700, ORGLA02G0025800, ORGLA02G0028300, ORGLA02G0030000, ORGLA02G0032400, ORGLA02G0037800, ORGLA02G0038700, ORGLA02G0041200, ORGLA02G0046500, ORGLA02G0054000, ORGLA02G0074500, ORGLA02G0083600, ORGLA02G0086700, ORGLA02G0089500, ORGLA02G0092300,
ORGLA02G0100300, ORGLA02G0101500, ORGLA02G0142700, ORGLA02G0150200, ORGLA02G0167600, ORGLA02G0168700, ORGLA02G0170400, ORGLA02G0174800, ORGLA02G0177500, ORGLA02G0188300, ORGLA02G0189400, ORGLA02G0192000, ORGLA02G0193900, ORGLA02G0216200, ORGLA02G0221600, ORGLA02G0229700, ORGLA02G0241600, ORGLA02G0244500, ORGLA02G0249900, ORGLA02G0273100, ORGLA02G0273200, ORGLA02G0283300, ORGLA02G0285900, ORGLA02G0297300, ORGLA02G0298500,
ORGLA02G0303100, ORGLA02G0303500, ORGLA02G0313200, ORGLA02G0331300, ORGLA02G0345600, ORGLA02G0355700, ORGLA03G0000900, ORGLA03G0005100, ORGLA03G0013100, ORGLA03G0030500, ORGLA03G0030700, ORGLA03G0037500, ORGLA03G0050400, ORGLA03G0073700, ORGLA03G0074700, ORGLA03G0081400, ORGLA03G0093100, ORGLA03G0095600, ORGLA03G0111800, ORGLA03G0116500, ORGLA03G0159800, ORGLA03G0186400, ORGLA03G0188200, ORGLA03G0195800, ORGLA03G0205100,
ORGLA03G0209400, ORGLA03G0213200, ORGLA03G0226800, ORGLA03G0233200, ORGLA03G0250600, ORGLA03G0272700, ORGLA03G0273500, ORGLA03G0274800, ORGLA03G0282600, ORGLA03G0285500, ORGLA03G0291200, ORGLA03G0299400, ORGLA03G0312100, ORGLA03G0312200, ORGLA03G0341300, ORGLA03G0346000, ORGLA03G0351300, ORGLA03G0364600, ORGLA03G0368400, ORGLA03G0377300, ORGLA03G0381400, ORGLA03G0382000, ORGLA03G0385800, ORGLA04G0002400, ORGLA04G0003500,
ORGLA04G0006100, ORGLA04G0016600, ORGLA04G0019600, ORGLA04G0021300, ORGLA04G0028200, ORGLA04G0048700, ORGLA04G0059200, ORGLA04G0072500, ORGLA04G0082000, ORGLA04G0091700, ORGLA04G0145300, ORGLA04G0168200, ORGLA04G0183100, ORGLA04G0189200, ORGLA04G0190800, ORGLA04G0199400, ORGLA04G0210800, ORGLA04G0225900, ORGLA04G0240100, ORGLA04G0241800, ORGLA05G0000600, ORGLA05G0007100, ORGLA05G0008300, ORGLA05G0009100, ORGLA05G0017500,
ORGLA05G0025000, ORGLA05G0026300, ORGLA05G0027200, ORGLA05G0041600, ORGLA05G0042600, ORGLA05G0046700, ORGLA05G0058200, ORGLA05G0062900, ORGLA05G0071000, ORGLA05G0082700, ORGLA05G0094500, ORGLA05G0114400, ORGLA05G0114500, ORGLA05G0114700, ORGLA05G0120300, ORGLA05G0121200, ORGLA05G0122900, ORGLA05G0123500, ORGLA05G0124400, ORGLA05G0125500, ORGLA05G0139300, ORGLA05G0142400, ORGLA05G0144500, ORGLA05G0152000, ORGLA05G0167400,
ORGLA05G0176000, ORGLA05G0196300, ORGLA05G0204200, ORGLA05G0205600, ORGLA05G0224100, ORGLA05G0239000, ORGLA06G0018200, ORGLA06G0019000, ORGLA06G0019100, ORGLA06G0022700, ORGLA06G0023900, ORGLA06G0035000, ORGLA06G0044400, ORGLA06G0047700, ORGLA06G0048000, ORGLA06G0054700, ORGLA06G0068900, ORGLA06G0074000, ORGLA06G0081000, ORGLA06G0084100, ORGLA06G0097000, ORGLA06G0098400, ORGLA06G0105100, ORGLA06G0108800, ORGLA06G0111500,
ORGLA06G0121000, ORGLA06G0127100, ORGLA06G0133500, ORGLA06G0144800, ORGLA06G0148800, ORGLA06G0153000, ORGLA06G0179000, ORGLA06G0181500, ORGLA06G0191900, ORGLA06G0194500, ORGLA06G0202400, ORGLA06G0212200, ORGLA06G0212300, ORGLA06G0213400, ORGLA06G0246400, ORGLA06G0248000, ORGLA06G0290200, ORGLA06G0292200, ORGLA06G0301600, ORGLA07G0002200, ORGLA07G0017800, ORGLA07G0023800, ORGLA07G0027800, ORGLA07G0042900, ORGLA07G0047400,
ORGLA07G0094000, ORGLA07G0118100, ORGLA07G0119600, ORGLA07G0124600, ORGLA07G0127200, ORGLA07G0145800, ORGLA07G0146000, ORGLA07G0149400, ORGLA07G0151000, ORGLA07G0162500, ORGLA07G0163600, ORGLA07G0202100, ORGLA07G0216100, ORGLA07G0228000, ORGLA07G0237100, ORGLA07G0257700, ORGLA07G0260700, ORGLA07G0265800, ORGLA07G0267000, ORGLA08G0009600, ORGLA08G0010300, ORGLA08G0022100, ORGLA08G0023500, ORGLA08G0028900, ORGLA08G0029900,
ORGLA08G0042600, ORGLA08G0046400, ORGLA08G0049400, ORGLA08G0072100, ORGLA08G0092200, ORGLA08G0094200, ORGLA08G0095900, ORGLA08G0115800, ORGLA08G0128000, ORGLA08G0128700, ORGLA08G0147700, ORGLA08G0184100, ORGLA08G0184200, ORGLA08G0188200, ORGLA08G0189300, ORGLA08G0190200, ORGLA08G0196200, ORGLA08G0198000, ORGLA08G0209300, ORGLA08G0217900, ORGLA08G0221800, ORGLA08G0221900, ORGLA08G0226700, ORGLA08G0228400, ORGLA09G0001000,
ORGLA09G0031700, ORGLA09G0049800, ORGLA09G0054500, ORGLA09G0058300, ORGLA09G0060000, ORGLA09G0062600, ORGLA09G0068600, ORGLA09G0083900, ORGLA09G0090300, ORGLA09G0096200, ORGLA09G0101000, ORGLA09G0112600, ORGLA09G0149800, ORGLA09G0152700, ORGLA09G0164600, ORGLA09G0180000, ORGLA10G0000600, ORGLA10G0001000, ORGLA10G0011400, ORGLA10G0017200, ORGLA10G0017500, ORGLA10G0018600, ORGLA10G0044200, ORGLA10G0063200, ORGLA10G0070300,
ORGLA10G0076900, ORGLA10G0095700, ORGLA10G0098000, ORGLA10G0108800, ORGLA10G0114300, ORGLA10G0116200, ORGLA10G0122900, ORGLA10G0130800, ORGLA10G0132100, ORGLA10G0141600, ORGLA10G0143300, ORGLA10G0147000, ORGLA10G0168500, ORGLA11G0017800, ORGLA11G0025500, ORGLA11G0029500, ORGLA11G0034000, ORGLA11G0046200, ORGLA11G0049400, ORGLA11G0049500, ORGLA11G0057100, ORGLA11G0061900, ORGLA11G0065000, ORGLA11G0065500, ORGLA11G0074100,
ORGLA11G0079800, ORGLA11G0081000, ORGLA11G0082200, ORGLA11G0090900, ORGLA11G0096800, ORGLA11G0098100, ORGLA11G0098900, ORGLA11G0100400, ORGLA11G0110200, ORGLA11G0123400, ORGLA11G0140900, ORGLA11G0146200, ORGLA11G0150700, ORGLA11G0151100, ORGLA11G0151900, ORGLA11G0153300, ORGLA11G0156700, ORGLA11G0159700, ORGLA11G0162600, ORGLA11G0165100, ORGLA11G0167200, ORGLA11G0170800, ORGLA11G0175700, ORGLA11G0188100, ORGLA11G0188500,
ORGLA11G0198500, ORGLA11G0215700, ORGLA11G0218900, ORGLA11G0219600, ORGLA11G0219700, ORGLA11G0222900, ORGLA12G0002600, ORGLA12G0004500, ORGLA12G0024000, ORGLA12G0026800, ORGLA12G0033900, ORGLA12G0051400, ORGLA12G0053200, ORGLA12G0055700, ORGLA12G0057100, ORGLA12G0067200, ORGLA12G0098700, ORGLA12G0105300, ORGLA12G0111700, ORGLA12G0115500, ORGLA12G0116300, ORGLA12G0116400, ORGLA12G0116700, ORGLA12G0118900, ORGLA12G0135400,
ORGLA12G0136400, ORGLA12G0138500, ORGLA12G0139400, ORGLA12G0143100, ORGLA12G0168000, ORGLA12G0172800, ORGLA12G0173300, ORGLA12G0175000, ORGLA12G0175700, ORGLA12G0184800, ORGLA12G0200400, ORGLA12G0200500, rpl22
